Organism: Coptis chinensis. Proteins placed by automatic annotation (unreviewed entries).

Member: L-gulonolactone oxidase (EC 1.1.3.8). Genes: IFM89_005226 (A0A835H3M1), IFM89_022588 (A0A835ICZ4)
  L-gulono-1,4-lactone + O2 = L-ascorbate + H2O2 + H(+) [RHEA:32363]
Other members. Genes: IFM89_013911 (A0A835HHA9)

Pathway: L-ascorbate biosynthesis (cofactor biosynthesis) in Coptis chinensis.
